# beta-Lactam resistance - Tsukamurella pulmonis
KEGG pathway tpul01501
Organism: Tsukamurella pulmonis (Prokaryotes > Bacteria > Actinomycetota > Tsukamurella)
Derived from the reference map by orthology, which does not show that the pathway is active here.
Class: Human Diseases > Drug resistance: antimicrobial

Interactions and regulation (reference wiring, genes placed by orthology)
- TPB0596_43360 [penP] inhibits beta-Lactam antibiotics.
- beta-Lactam antibiotics inhibits pbpB.
- beta-Lactam antibiotics indirectly activates dppA group (dppA, TPB0596_42730 [oppB], TPB0596_42720 [oppC], TPB0596_42710 [oppF]).
- beta-Lactam antibiotics activates TPB0596_22680 [blaR1].
- TPB0596_22680 [blaR1] inhibits blaI.
- blaI represses expression of TPB0596_43360 [penP].
- dppA group indirectly activates lpqI.
- lpqI indirectly inhibits blaI.

Genes
- lpqI (TPB0596_03920): hypothetical protein [K01207; EC 3.2.1.52]
- dppA (TPB0596_42740): ABC transporter substrate-binding protein [K15580]
- TPB0596_42730: ABC transporter permease [K15581]
- TPB0596_42720: ABC transporter permease [K15582]
- TPB0596_42710: ABC transporter ATP-binding protein [K10823, K15583]
- TPB0596_22680: integral membrane protein [K02172]
- blaI (TPB0596_22690): transcriptional regulator BlaI [K02171]
- TPB0596_43360: serine hydrolase [K17836; EC 3.5.2.6]
- pbpB (TPB0596_18680): penicillin-binding protein PbpB [K03587; EC 3.4.16.4]

Modules complete in this genome
- beta-Lactam resistance, Bla system (M00627)
